Glycogen biosynthesis in Paraburkholderia solisilvae

Class: Glycan biosynthesis. Proteins placed by automatic annotation (unreviewed entries).

Member: glucose-1-phosphate adenylyltransferase (EC 2.7.7.27). Genes: glgC (LMG29739_01567, A0A6J5DHQ8)
  alpha-D-glucose 1-phosphate + ATP + H(+) = ADP-alpha-D-glucose + diphosphate [RHEA:12120]
Member: starch synthase (EC 2.4.1.21). Genes: glgA_1 (LMG29739_01568, A0A6J5DIK1), glgA_2 (LMG29739_06019, A0A6J5EXQ5)
  [(1->4)-alpha-D-glucosyl](n) + ADP-alpha-D-glucose = [(1->4)-alpha-D-glucosyl](n+1) + ADP + H(+) [RHEA:18189]
Other members. Genes: glgB_1 (LMG29739_02675, A0A6J5DSZ4)
